Organism: Acinetobacter tianfuensis. Proteins placed by automatic annotation (unreviewed entries).

Sub-pathway: GDP-alpha-D-mannose from alpha-D-mannose 1-phosphate (GTP route)
Step 1 of 1: mannose-1-phosphate guanylyltransferase (EC 2.7.7.13). Genes: D7V32_07855 (A0A3A8ET64)
  alpha-D-mannose 1-phosphate + GTP + H(+) = GDP-alpha-D-mannose + diphosphate [RHEA:15229]

Pathway: GDP-alpha-D-mannose biosynthesis (nucleotide-sugar biosynthesis) in Acinetobacter tianfuensis.
